Regulon: Rsa1.0_01295.1_g00004.1 targets
Species: Raphanus sativus
Database: PlantRegMap
Method: promoter motif matches that lie in conserved elements or pass the FunTFBS conservation filter

Targets with a functional binding site (FunTFBS) (31):
Rsa1.0_00008.1_g00073.1, Rsa1.0_00017.1_g00066.1, Rsa1.0_00035.1_g00003.1, Rsa1.0_00035.1_g00020.1, Rsa1.0_00179.1_g00037.1, Rsa1.0_00245.1_g00019.1, Rsa1.0_00339.1_g00034.1, Rsa1.0_00385.1_g00010.1, Rsa1.0_00397.1_g00018.1, Rsa1.0_00541.1_g00017.1, Rsa1.0_00541.1_g00018.1, Rsa1.0_00653.1_g00012.1, Rsa1.0_00844.1_g00004.1, Rsa1.0_00877.1_g00005.1, Rsa1.0_00911.1_g00003.1, Rsa1.0_01199.1_g00006.1, Rsa1.0_01321.1_g00001.1, Rsa1.0_01391.1_g00003.1, Rsa1.0_01461.1_g00009.1, Rsa1.0_01783.1_g00003.1, Rsa1.0_01914.1_g00004.1, Rsa1.0_02175.1_g00005.1, Rsa1.0_02377.1_g00007.1, Rsa1.0_02657.1_g00002.1, Rsa1.0_02896.1_g00003.1,
Rsa1.0_04167.1_g00003.1, Rsa1.0_04411.1_g00006.1, Rsa1.0_05279.1_g00003.1, Rsa1.0_05389.1_g00001.1, Rsa1.0_05893.1_g00003.1, Rsa1.0_06632.1_g00001.1

Targets with a motif in a conserved element (210):
Rsa1.0_00004.1_g00018.1, Rsa1.0_00005.1_g00052.1, Rsa1.0_00015.1_g00010.1, Rsa1.0_00017.1_g00095.1, Rsa1.0_00018.1_g00022.1, Rsa1.0_00018.1_g00023.1, Rsa1.0_00018.1_g00031.1, Rsa1.0_00018.1_g00032.1, Rsa1.0_00022.1_g00014.1, Rsa1.0_00027.1_g00056.1, Rsa1.0_00029.1_g00007.1, Rsa1.0_00031.1_g00023.1, Rsa1.0_00032.1_g00004.1, Rsa1.0_00032.1_g00019.1, Rsa1.0_00032.1_g00028.1, Rsa1.0_00034.1_g00043.1, Rsa1.0_00037.1_g00028.1, Rsa1.0_00038.1_g00017.1, Rsa1.0_00039.1_g00011.1, Rsa1.0_00042.1_g00010.1, Rsa1.0_00044.1_g00021.1, Rsa1.0_00045.1_g00045.1, Rsa1.0_00048.1_g00016.1, Rsa1.0_00055.1_g00018.1, Rsa1.0_00056.1_g00003.1,
Rsa1.0_00056.1_g00024.1, Rsa1.0_00056.1_g00045.1, Rsa1.0_00060.1_g00049.1, Rsa1.0_00063.1_g00032.1, Rsa1.0_00064.1_g00005.1, Rsa1.0_00064.1_g00006.1, Rsa1.0_00065.1_g00065.1, Rsa1.0_00065.1_g00071.1, Rsa1.0_00069.1_g00046.1, Rsa1.0_00073.1_g00013.1, Rsa1.0_00086.1_g00011.1, Rsa1.0_00087.1_g00046.1, Rsa1.0_00087.1_g00107.1, Rsa1.0_00090.1_g00027.1, Rsa1.0_00090.1_g00028.1, Rsa1.0_00098.1_g00022.1, Rsa1.0_00102.1_g00009.1, Rsa1.0_00102.1_g00010.1, Rsa1.0_00108.1_g00079.1, Rsa1.0_00114.1_g00026.1, Rsa1.0_00116.1_g00001.1, Rsa1.0_00119.1_g00037.1, Rsa1.0_00123.1_g00066.1, Rsa1.0_00125.1_g00031.1, Rsa1.0_00130.1_g00023.1,
Rsa1.0_00132.1_g00017.1, Rsa1.0_00151.1_g00006.1, Rsa1.0_00151.1_g00011.1, Rsa1.0_00157.1_g00019.1, Rsa1.0_00163.1_g00009.1, Rsa1.0_00175.1_g00026.1, Rsa1.0_00180.1_g00019.1, Rsa1.0_00190.1_g00011.1, Rsa1.0_00197.1_g00017.1, Rsa1.0_00201.1_g00024.1, Rsa1.0_00215.1_g00027.1, Rsa1.0_00217.1_g00007.1, Rsa1.0_00219.1_g00001.1, Rsa1.0_00221.1_g00022.1, Rsa1.0_00247.1_g00013.1, Rsa1.0_00301.1_g00009.1, Rsa1.0_00318.1_g00004.1, Rsa1.0_00326.1_g00025.1, Rsa1.0_00326.1_g00026.1, Rsa1.0_00327.1_g00013.1, Rsa1.0_00329.1_g00034.1, Rsa1.0_00339.1_g00030.1, Rsa1.0_00343.1_g00002.1, Rsa1.0_00344.1_g00020.1, Rsa1.0_00374.1_g00024.1,
Rsa1.0_00384.1_g00021.1, Rsa1.0_00394.1_g00009.1, Rsa1.0_00399.1_g00004.1, Rsa1.0_00407.1_g00021.1, Rsa1.0_00415.1_g00009.1, Rsa1.0_00427.1_g00021.1, Rsa1.0_00429.1_g00003.1, Rsa1.0_00452.1_g00008.1, Rsa1.0_00454.1_g00010.1, Rsa1.0_00476.1_g00037.1, Rsa1.0_00512.1_g00021.1, Rsa1.0_00533.1_g00013.1, Rsa1.0_00533.1_g00014.1, Rsa1.0_00621.1_g00013.1, Rsa1.0_00628.1_g00025.1, Rsa1.0_00629.1_g00004.1, Rsa1.0_00646.1_g00007.1, Rsa1.0_00655.1_g00019.1, Rsa1.0_00678.1_g00015.1, Rsa1.0_00703.1_g00003.1, Rsa1.0_00705.1_g00002.1, Rsa1.0_00707.1_g00007.1, Rsa1.0_00720.1_g00014.1, Rsa1.0_00726.1_g00003.1, Rsa1.0_00728.1_g00008.1,
Rsa1.0_00731.1_g00012.1, Rsa1.0_00771.1_g00008.1, Rsa1.0_00821.1_g00010.1, Rsa1.0_00845.1_g00011.1, Rsa1.0_00897.1_g00002.1, Rsa1.0_00899.1_g00003.1, Rsa1.0_00899.1_g00007.1, Rsa1.0_00910.1_g00013.1, Rsa1.0_00914.1_g00012.1, Rsa1.0_00936.1_g00012.1, Rsa1.0_00945.1_g00005.1, Rsa1.0_00951.1_g00025.1, Rsa1.0_00959.1_g00001.1, Rsa1.0_00962.1_g00006.1, Rsa1.0_00986.1_g00007.1, Rsa1.0_00991.1_g00013.1, Rsa1.0_01002.1_g00002.1, Rsa1.0_01010.1_g00004.1, Rsa1.0_01015.1_g00002.1, Rsa1.0_01024.1_g00006.1, Rsa1.0_01049.1_g00002.1, Rsa1.0_01078.1_g00008.1, Rsa1.0_01091.1_g00010.1, Rsa1.0_01110.1_g00007.1, Rsa1.0_01157.1_g00006.1,
Rsa1.0_01162.1_g00010.1, Rsa1.0_01175.1_g00006.1, Rsa1.0_01251.1_g00010.1, Rsa1.0_01251.1_g00011.1, Rsa1.0_01425.1_g00009.1, Rsa1.0_01492.1_g00001.1, Rsa1.0_01513.1_g00006.1, Rsa1.0_01526.1_g00008.1, Rsa1.0_01566.1_g00005.1, Rsa1.0_01572.1_g00001.1, Rsa1.0_01740.1_g00002.1, Rsa1.0_01744.1_g00001.1, Rsa1.0_01744.1_g00002.1, Rsa1.0_01747.1_g00008.1, Rsa1.0_01751.1_g00003.1, Rsa1.0_01789.1_g00001.1, Rsa1.0_01834.1_g00006.1, Rsa1.0_01859.1_g00002.1, Rsa1.0_01873.1_g00001.1, Rsa1.0_01924.1_g00001.1, Rsa1.0_01938.1_g00002.1, Rsa1.0_01939.1_g00005.1, Rsa1.0_02004.1_g00006.1, Rsa1.0_02007.1_g00004.1, Rsa1.0_02060.1_g00001.1,
Rsa1.0_02064.1_g00010.1, Rsa1.0_02089.1_g00009.1, Rsa1.0_02198.1_g00001.1, Rsa1.0_02200.1_g00006.1, Rsa1.0_02206.1_g00007.1, Rsa1.0_02216.1_g00003.1, Rsa1.0_02236.1_g00007.1, Rsa1.0_02346.1_g00007.1, Rsa1.0_02494.1_g00001.1, Rsa1.0_02499.1_g00005.1, Rsa1.0_02500.1_g00008.1, Rsa1.0_02570.1_g00004.1, Rsa1.0_02594.1_g00007.1, Rsa1.0_02650.1_g00002.1, Rsa1.0_02673.1_g00004.1, Rsa1.0_02733.1_g00005.1, Rsa1.0_02782.1_g00004.1, Rsa1.0_02785.1_g00003.1, Rsa1.0_02825.1_g00004.1, Rsa1.0_02969.1_g00003.1, Rsa1.0_02977.1_g00002.1, Rsa1.0_03050.1_g00003.1, Rsa1.0_03133.1_g00009.1, Rsa1.0_03141.1_g00006.1, Rsa1.0_03279.1_g00001.1,
Rsa1.0_03300.1_g00005.1, Rsa1.0_03332.1_g00003.1, Rsa1.0_03462.1_g00003.1, Rsa1.0_03475.1_g00002.1, Rsa1.0_03569.1_g00006.1, Rsa1.0_03605.1_g00001.1, Rsa1.0_03794.1_g00004.1, Rsa1.0_03906.1_g00002.1, Rsa1.0_03992.1_g00004.1, Rsa1.0_04039.1_g00005.1, Rsa1.0_04131.1_g00003.1, Rsa1.0_04400.1_g00003.1, Rsa1.0_04523.1_g00003.1, Rsa1.0_04653.1_g00004.1, Rsa1.0_04756.1_g00003.1, Rsa1.0_04764.1_g00003.1, Rsa1.0_04772.1_g00002.1, Rsa1.0_04784.1_g00001.1, Rsa1.0_04854.1_g00003.1, Rsa1.0_04854.1_g00005.1, Rsa1.0_05109.1_g00001.1, Rsa1.0_05199.1_g00002.1, Rsa1.0_05505.1_g00004.1, Rsa1.0_05539.1_g00002.1, Rsa1.0_05876.1_g00002.1,
Rsa1.0_05942.1_g00002.1, Rsa1.0_05954.1_g00002.1, Rsa1.0_05984.1_g00001.1, Rsa1.0_06058.1_g00001.1, Rsa1.0_06123.1_g00002.1, Rsa1.0_06288.1_g00004.1, Rsa1.0_06342.1_g00003.1, Rsa1.0_06430.1_g00002.1, Rsa1.0_06500.1_g00002.1, Rsa1.0_06885.1_g00001.1
